Pathway: Nitrogen metabolism - Buttiauxella ferragutiae
KEGG pathway bft00910
Organism: Buttiauxella ferragutiae (Prokaryotes > Bacteria > Enterobacteria > Buttiauxella)
Derived from the reference map by orthology, which does not show that the pathway is active here.
Class: Metabolism > Energy metabolism

Dissimilatory nitrate reduction, nitrate => ammonia (module M00530, complete in this genome)
Step 1: Nitrate => Nitrite. Nitrite + Acceptor + H2O <=> Nitrate + Reduced acceptor (R00798, EC 1.7.99.-). Catalysed by nitrate reductase / nitrite oxidoreductase, alpha subunit: MNO13_14205; nitrate reductase / nitrite oxidoreductase, beta subunit: narH (MNO13_14200); assimilatory nitrate reductase catalytic subunit: MNO13_14245; nitrate reductase gamma subunit: narI (MNO13_14190); nitrate reductase (cytochrome): napA (MNO13_06165); nitrate reductase (cytochrome), electron transfer subunit: napB (MNO13_06170). Alternatively: Nitrate + Hydroquinone <=> Nitrite + Quinone + H2O (R09497, EC 1.7.5.1). Catalysed by nitrate reductase / nitrite oxidoreductase, alpha subunit: MNO13_14205; nitrate reductase / nitrite oxidoreductase, beta subunit: narH; nitrate reductase gamma subunit: narI. Alternatively: 2 Ferrocytochrome + Nitrate <=> 2 Ferricytochrome + Nitrite + H2O (R03071, EC 1.9.6.1). Catalysed by nitrate reductase (cytochrome): napA.
Step 2: Nitrite => Ammonia. Ammonia + 3 NAD+ + 2 H2O <=> Nitrite + 3 NADH + 3 H+ (R00787, EC 1.7.1.15, 1.7.1.4). Catalysed by nitrite reductase [NAD(P)H]: nirB (MNO13_14250); nitrite reductase (NADH) large subunit: nirB (MNO13_01650); nitrite reductase (NADH) small subunit: nirD (MNO13_01645).

Further reactions
Nitrite => Ammonia. Ammonia + 3 NADP+ + 2 H2O <=> Nitrite + 3 NADPH + 3 H+ (R00789, EC 1.7.1.4). Catalysed by nitrite reductase [NAD(P)H]: nirB.
Carbamoyl phosphate => Carbamate. ATP + Carbamate <=> ADP + Carbamoyl phosphate (R01395, EC 2.7.2.2). Catalysed by carbamate kinase: arcC (MNO13_15705), MNO13_18280.
Ammonia => L-Glutamine. ATP + L-Glutamate + Ammonia <=> ADP + Orthophosphate + L-Glutamine (R00253, EC 6.3.1.2). Catalysed by glutamine synthetase: glnA (MNO13_24150).
L-Glutamate <=> Ammonia. L-Glutamate + NADP+ + H2O <=> 2-Oxoglutarate + Ammonia + NADPH + H+ (R00248, EC 1.4.1.13, 1.4.1.4). Catalysed by glutamate dehydrogenase (NADP+): gdhA (MNO13_18525); glutamate synthase (NADPH) large chain: gltB (MNO13_02320); glutamate synthase (NADPH) small chain: MNO13_02315.
L-Glutamine => L-Glutamate. 2 L-Glutamate + NADP+ <=> L-Glutamine + 2-Oxoglutarate + NADPH + H+ (R00114, EC 1.4.1.13). Catalysed by glutamate synthase (NADPH) large chain: gltB; glutamate synthase (NADPH) small chain: MNO13_02315.
CO2 => HCO3-. HCO3- + H+ <=> CO2 + H2O (R10092, EC 4.2.1.1). Catalysed by carbonic anhydrase: can (MNO13_19975); carbonic anhydrase: MNO13_02110.
Hydroxylamine => Ammonia. Ammonia + NAD+ + H2O <=> Hydroxylamine + NADH + H+ (R00143, EC 1.7.99.1). Catalysed by hydroxylamine reductase: hcp (MNO13_16845).

Other genes on the map
narU (MNO13_14225): nitrate/nitrite transporter NarU [K02575]
MNO13_14265: ABC transporter substrate-binding protein [K15576]
ntrB (MNO13_14260): nitrate ABC transporter permease [K15577]
MNO13_14255: ABC transporter ATP-binding protein [K15578; EC 7.3.2.4]

Modules complete in this genome
Assimilatory nitrate reduction, nitrate => ammonia (M00531)
Dissimilatory nitrate reduction, nitrate => ammonia (M00530)
